FAD biosynthesis in Xanthomonas campestris pv. campestris str. ATCC 33913

Class: Cofactor biosynthesis. Proteins placed by automatic annotation (unreviewed entries).

Sub-pathway: FAD from FMN
Step 1 of 1: FAD synthase (EC 2.7.7.2); riboflavin kinase (EC 2.7.1.26). Genes: ribF (XCC1154, Q8PBG7)
  FMN + ATP + H(+) = FAD + diphosphate [RHEA:17237]
  riboflavin + ATP = FMN + ADP + H(+) [RHEA:14357]
